Organism: Beta vulgaris subsp. vulgaris
Source: MapMan bin assignment (MapMan store resource 534)

Genes assigned to this bin (3):
- bv9_217720_djyh
- bv9_214410_jhxq
- bv8_193370_seom

MapMan bin: Protein translocation > chloroplast > outer envelope TOC translocation system > receptor GTPase (Toc90/120/132/159)
Identifier: 23.1.2.2
Parent bin: Protein translocation > chloroplast > outer envelope TOC translocation system
